One subsystem of Lelliottia_amnigena_S16_bc16_testmultiplegenomes (TheMEMOLab/SalmonMicrobialGenomeAtlas_SMGA), a genome-scale metabolic model of Lelliottia amnigena: 9 reactions and 20 genes.

- L-alanine <=> D-alanine in the cytosol. Alanine Racemase (EC 5.1.1.1), encoded by Lelliottia_amnigena_S16_bc16__testmultiplegenomes.RAST.CDS.4523 or Lelliottia_amnigena_S16_bc16__testmultiplegenomes.RAST.CDS.2096.
- 2 D-alanine + ATP => ADP + D-Alanyl-D-alanine + H+ + phosphate in the cytosol. D-alanine--D-alanine ligase (EC 6.3.2.4), encoded by Lelliottia_amnigena_S16_bc16__testmultiplegenomes.RAST.CDS.1496 or Lelliottia_amnigena_S16_bc16__testmultiplegenomes.RAST.CDS.1677.
- N(omega)-(L-Arginino)succinate <=> L-arginine + Fumarate in the cytosol. Argininosuccinate Lyase (EC 4.3.2.1), encoded by Lelliottia_amnigena_S16_bc16__testmultiplegenomes.RAST.CDS.2542.
- L-aspartate + ATP + L-citrulline => AMP + N(omega)-(L-Arginino)succinate + H+ + Diphosphate in the cytosol. Argininosuccinate Synthase (EC 6.3.4.5), encoded by Lelliottia_amnigena_S16_bc16__testmultiplegenomes.RAST.CDS.3013.
- L-aspartate + ATP + L-glutamine + H2O => AMP + L-asparagine + L-glutamate + H+ + Diphosphate in the cytosol. Asparagine Synthase (Glutamine-Hydrolysing) (EC 6.3.5.4), encoded by Lelliottia_amnigena_S16_bc16__testmultiplegenomes.RAST.CDS.1138.
- L-asparagine + H2O => L-aspartate + Ammonium in the cytosol. L-Asparagine Amidohydrolase / Cyanoamino Acid Metabolism / Nitrogen Metabolism Ec:3.5.1.1 Ec:3.5.1.38, encoded by Lelliottia_amnigena_S16_bc16__testmultiplegenomes.RAST.CDS.579 or Lelliottia_amnigena_S16_bc16__testmultiplegenomes.RAST.CDS.578.
- L-aspartate + ATP + Ammonium => AMP + L-asparagine + H+ + Diphosphate in the cytosol. asparagine synthetase (EC 6.3.1.1, 6.3.5.4), encoded by Lelliottia_amnigena_S16_bc16__testmultiplegenomes.RAST.CDS.2430.
- L-aspartate => Fumarate + Ammonium in the cytosol. L-aspartase (EC 4.3.1.1), encoded by Lelliottia_amnigena_S16_bc16__testmultiplegenomes.RAST.CDS.2021.
- 2-Oxoglutarate + L-aspartate <=> L-glutamate + Oxaloacetate in the cytosol. Aspartate Transaminase (EC 2.6.1.1), encoded by Lelliottia_amnigena_S16_bc16__testmultiplegenomes.RAST.CDS.3547 or Lelliottia_amnigena_S16_bc16__testmultiplegenomes.RAST.CDS.2095 or (Lelliottia_amnigena_S16_bc16__testmultiplegenomes.RAST.CDS.1401 or Lelliottia_amnigena_S16_bc16__testmultiplegenomes.RAST.CDS.1249 or Lelliottia_amnigena_S16_bc16__testmultiplegenomes.RAST.CDS.1819 or Lelliottia_amnigena_S16_bc16__testmultiplegenomes.RAST.CDS.850 or Lelliottia_amnigena_S16_bc16__testmultiplegenomes.RAST.CDS.1248 or Lelliottia_amnigena_S16_bc16__testmultiplegenomes.RAST.CDS.1389 or Lelliottia_amnigena_S16_bc16__testmultiplegenomes.RAST.CDS.91).

Subsystem: Alanine and aspartate metabolism